Ubiquinone and other terpenoid-quinone biosynthesis in Photobacterium phosphoreum
Subsystem of Photobacterium_phosphoreum_MAG_01_testmultiplegenomes (TheMEMOLab/SalmonMicrobialGenomeAtlas_SMGA), a genome-scale metabolic model of Photobacterium phosphoreum. It holds 20 reactions and 13 genes.

1. oxidoreductase (2OMMBOX)
   2-Octaprenyl-3-methyl-6-methoxy-1,4-benzoquinone + NADPH + O2 -> H2O + NADP+ + 2-Octaprenyl-3-methyl-5-hydroxy-6-methoxy-1,4-benzoquinone  (cytosol)
   Genes: Photobacterium_phosphoreum_MAG_01__testmultiplegenomes.RAST.CDS.675

2. Chorismate pyruvate lyase (CHRPL), EC 4.1.3.40
   chorismate -> 4-hydroxybenzoate + Pyruvate  (cytosol)
   Genes: Photobacterium_phosphoreum_MAG_01__testmultiplegenomes.RAST.CDS.102

3. Hydroxybenzoate octaprenyltransferase (HBZOPT), EC 2.5.1.39
   4-hydroxybenzoate + all-trans-Octaprenyl diphosphate -> 3-Octaprenyl-4-hydroxybenzoate + Diphosphate  (cytosol)
   Genes: Photobacterium_phosphoreum_MAG_01__testmultiplegenomes.RAST.CDS.103

4. Octaprenyl-hydroxybenzoate decarboxylase (OPHBDC), EC 4.1.1.98
   3-Octaprenyl-4-hydroxybenzoate + H+ -> 2-Octaprenylphenol + CO2  (cytosol)
   Genes: Photobacterium_phosphoreum_MAG_01__testmultiplegenomes.RAST.CDS.812

5. R04987 (NOPHMO)
   2-Octaprenylphenol + H+ + NADPH + O2 -> 2-Octaprenyl-6-hydroxyphenol + H2O + NADP+  (cytosol)
   Genes: Photobacterium_phosphoreum_MAG_01__testmultiplegenomes.RAST.CDS.339

6. 2-octaprenyl-6-hydroxyphenol methylase (OHPHM), EC 2.1.1.222
   2-Octaprenyl-6-hydroxyphenol + S-Adenosyl-L-methionine -> 2-Octaprenyl-6-methoxyphenol + S-Adenosyl-L-homocysteine + H+  (cytosol)

7. 2-octaprenyl-6-methoxyphenol hydroxylase (anaerobic) (OMPHHX3)
   2-Octaprenyl-6-methoxyphenol + 2 ATP + 3 H2O + NAD+ -> 2-Octaprenyl-6-methoxy-1,4-benzoquinol + 2 ADP + 3 H+ + NADH + 2 phosphate  (cytosol)

8. 2-Octaprenyl-6-methoxy-benzoquinol methylase (OMBZLM), EC 2.1.1.201
   2-Octaprenyl-6-methoxy-1,4-benzoquinol + S-Adenosyl-L-methionine -> 2-Octaprenyl-3-methyl-6-methoxy- 1,4-benzoquinol + S-Adenosyl-L-homocysteine + H+  (cytosol)
   Genes: Photobacterium_phosphoreum_MAG_01__testmultiplegenomes.RAST.CDS.1003

9. 2-Octaprenyl-3-methyl-6-methoxy-1,4-benzoquinol hydroxylase (anaerobic) (OMMBLHX3)
   2-Octaprenyl-3-methyl-6-methoxy- 1,4-benzoquinol + 2 ATP + 3 H2O + NAD+ -> 2-Octaprenyl-3-methyl-5-hydroxy-6-methoxy-1,4-benzoquinol + 2 ADP + 3 H+ + NADH + 2 phosphate  (cytosol)

10. 3-Dimethylubiquinonol 3-methyltransferase (DMQMT), EC 2.1.1.64
   2-Octaprenyl-3-methyl-5-hydroxy-6-methoxy-1,4-benzoquinol + S-Adenosyl-L-methionine -> S-Adenosyl-L-homocysteine + H+ + Ubiquinol-8  (cytosol)

11. rxn03396 (R04989)
   2-Octaprenyl-6-methoxyphenol + NADPH + O2 -> 2-Octaprenyl-6-methoxy-1,4-benzoquinone + H2O + H+ + NADP+  (cytosol)
   Genes: Photobacterium_phosphoreum_MAG_01__testmultiplegenomes.RAST.CDS.338

12. 2-Octaprenylphenol hydroxylase (anaerobic) (OPHHX3)
   2-Octaprenylphenol + 2 ATP + 3 H2O + NAD+ -> 2-Octaprenyl-6-hydroxyphenol + 2 ADP + 3 H+ + NADH + 2 phosphate  (cytosol)

13. isochorismate synthase (ICHORS), EC 5.4.4.2
   chorismate <-> Isochorismate  (cytosol)
   Genes: Photobacterium_phosphoreum_MAG_01__testmultiplegenomes.RAST.CDS.590 or Photobacterium_phosphoreum_MAG_01__testmultiplegenomes.RAST.CDS.590

14. 2-succinyl-5-enolpyruvyl-6-hydroxy-3-cyclohexene-1-carboxylic-acid synthase (SEPHCHS)
   2-Oxoglutarate + H+ + Isochorismate -> 2-Succinyl-5-enolpyruvyl-6-hydroxy-3-cyclohexene-1-carboxylate + CO2  (cytosol)
   Genes: Photobacterium_phosphoreum_MAG_01__testmultiplegenomes.RAST.CDS.589

15. 2-succinyl-6-hydroxy-2,4-cyclohexadiene-1-carboxylate synthase (SHCHCS3), EC 4.2.99.20
   2-Succinyl-5-enolpyruvyl-6-hydroxy-3-cyclohexene-1-carboxylate -> 2-Succinyl-6-hydroxy-2,4-cyclohexadiene-1-carboxylate + Pyruvate  (cytosol)
   Genes: Photobacterium_phosphoreum_MAG_01__testmultiplegenomes.RAST.CDS.588

16. O-succinylbenzoate-CoA synthase (SUCBZS), EC 4.2.1.113
   2-Succinyl-6-hydroxy-2,4-cyclohexadiene-1-carboxylate -> H2O + o-Succinylbenzoate  (cytosol)
   Genes: Photobacterium_phosphoreum_MAG_01__testmultiplegenomes.RAST.CDS.587

17. o-succinylbenzoate-CoA ligase (SUCBZL), EC 6.2.1.26
   ATP + CoA + o-Succinylbenzoate -> AMP + Diphosphate + O-Succinylbenzoyl-CoA  (cytosol)
   Genes: Photobacterium_phosphoreum_MAG_01__testmultiplegenomes.RAST.CDS.586

18. naphthoate synthase (NPHS), EC 4.1.3.36
   O-Succinylbenzoyl-CoA -> CoA + 1,4-Dihydroxy-2-naphthoate  (cytosol)

19. 1,4-dihydroxy-2-naphthoate octaprenyltransferase (DHNAOT4), EC 2.5.1.74
   1,4-Dihydroxy-2-naphthoate + H+ + all-trans-Octaprenyl diphosphate -> 2-Demethylmenaquinol 8 + CO2 + Diphosphate  (cytosol)
   Genes: Photobacterium_phosphoreum_MAG_01__testmultiplegenomes.RAST.CDS.186

20. S-adenosylmethione:2-demthylmenaquinole methyltransferase (menaquinone 8) (AMMQLT8), EC 2.1.1.163
   2-Demethylmenaquinol 8 + S-Adenosyl-L-methionine -> S-Adenosyl-L-homocysteine + H+ + Menaquinol 8  (cytosol)
   Genes: Photobacterium_phosphoreum_MAG_01__testmultiplegenomes.RAST.CDS.1003

Genes: Photobacterium_phosphoreum_MAG_01__testmultiplegenomes.RAST.CDS.675, Photobacterium_phosphoreum_MAG_01__testmultiplegenomes.RAST.CDS.1003, Photobacterium_phosphoreum_MAG_01__testmultiplegenomes.RAST.CDS.102, Photobacterium_phosphoreum_MAG_01__testmultiplegenomes.RAST.CDS.186, Photobacterium_phosphoreum_MAG_01__testmultiplegenomes.RAST.CDS.103, Photobacterium_phosphoreum_MAG_01__testmultiplegenomes.RAST.CDS.590, Photobacterium_phosphoreum_MAG_01__testmultiplegenomes.RAST.CDS.339, Photobacterium_phosphoreum_MAG_01__testmultiplegenomes.RAST.CDS.812, Photobacterium_phosphoreum_MAG_01__testmultiplegenomes.RAST.CDS.338, Photobacterium_phosphoreum_MAG_01__testmultiplegenomes.RAST.CDS.589, Photobacterium_phosphoreum_MAG_01__testmultiplegenomes.RAST.CDS.588, Photobacterium_phosphoreum_MAG_01__testmultiplegenomes.RAST.CDS.586, Photobacterium_phosphoreum_MAG_01__testmultiplegenomes.RAST.CDS.587